# Protein modification > phosphorylation > CAMK protein kinase superfamily > SNF1-related SnRK1 kinase complex > regulatory subunit beta

Organism: Phyllostachys edulis
Source: MapMan bin assignment (PLAZA 5.0)

Genes assigned to this bin (7):
PH02Gene07816, PH02Gene16679, PH02Gene35956, PH02Gene25705, PH02Gene36301, PH02Gene05588, PH02Gene02379

Identifier: 18.4.5.1.2
Parent bin: Protein modification > phosphorylation > CAMK protein kinase superfamily > SNF1-related SnRK1 kinase complex
